Clusters of the STRING functional association network
Organism: Mycobacterium colombiense CECT 3035
Each line gives the genes, then the name.

ftsE, MCOL_V214389, smpB, MCOL_V214379, MCOL_V214374 -> Mixed, incl. EamA domain, and MDMPI C-terminal
MCOL_V221001, MCOL_V220996, truB, GCA_002105755_00246, MCOL_V220986, MCOL_V220981 -> Mixed, incl. tRNA pseudouridine synthesis, and Macrolide metabolic process
MCOL_V222473, MCOL_V207780, tatC, tatA, pafA, prcA, MCOL_V207745, pup, MCOL_V207735, arc, MCOL_V207705, MCOL_V207700, MCOL_V216933, MCOL_V226197, MCOL_V200330, MCOL_V216469 -> Mixed, incl. Proteasomal protein catabolic process, and Cupredoxin
MCOL_V207780, pafA, prcA, MCOL_V207745, pup, MCOL_V207735, arc, MCOL_V207705, MCOL_V207700, MCOL_V216933 -> Proteasomal protein catabolic process, and Methyltransferase complex
pafA, prcA, MCOL_V207745, pup, arc -> Proteasomal protein catabolic process
MCOL_V222473, tatC, tatA, MCOL_V226197, MCOL_V216469 -> Cupredoxin, and TAT protein transport complex
ddl, MCOL_V221281, MCOL_V210150, MCOL_V207690, MCOL_V207460, MCOL_V207455, MCOL_V207450, sepF, MCOL_V207440, MCOL_V207435, ftsZ, ftsQ, murC, murG, MCOL_V207410, murD, mraY, murF, murE, MCOL_V207385, GCA_002105755_01594, MCOL_V207380, rsmH, mraZ, MCOL_V207015, MCOL_V206655, MCOL_V217803, MCOL_V217793, murI, MCOL_V217783, MCOL_V217778, MCOL_V217773, murA, MCOL_V224892, MCOL_V224897, MCOL_V225217, MCOL_V225222, MCOL_V212350, MCOL_V212055, MCOL_V212050, MCOL_V212045, recR, MCOL_V212035, MCOL_V212030, MCOL_V211685, MCOL_V210520, MCOL_V210310, MCOL_V210305, crgA, cwsA, MCOL_V203865, murB, alr, GCA_002105755_05078, MCOL_V215114, MCOL_V215109 -> Mixed, incl. Regulation of cell shape, and Cytokinesis
ddl, MCOL_V221281, MCOL_V207460, MCOL_V207455, MCOL_V207450, sepF, MCOL_V207440, MCOL_V207435, ftsZ, ftsQ, murC, murG, MCOL_V207410, murD, mraY, murF, murE, MCOL_V207385, GCA_002105755_01594, MCOL_V207380, rsmH, mraZ, MCOL_V217803, MCOL_V217793, murI, MCOL_V217783, MCOL_V217778, MCOL_V217773, murA, MCOL_V224892, MCOL_V224897, MCOL_V225217, MCOL_V225222, MCOL_V212350, MCOL_V212055, MCOL_V212050, MCOL_V212045, MCOL_V210520, MCOL_V210310, MCOL_V210305, crgA, cwsA, murB, alr -> Mixed, incl. Regulation of cell shape, and Cytokinesis
MCOL_V213035, MCOL_V213030, MCOL_V213025, MCOL_V213020, MCOL_V213015 -> Coenzyme A transferase, and Nitronate monooxygenase
ddl, MCOL_V221281, MCOL_V207455, MCOL_V207450, sepF, MCOL_V207440, MCOL_V207435, ftsZ, ftsQ, murC, murG, MCOL_V207410, murD, mraY, murF, murE, MCOL_V207385, GCA_002105755_01594, MCOL_V207380, rsmH, mraZ, murA, MCOL_V224892, MCOL_V224897, MCOL_V212350, MCOL_V212055, MCOL_V212050, MCOL_V212045, MCOL_V210520, MCOL_V210310, MCOL_V210305, crgA, cwsA, murB, alr -> Regulation of cell shape, and Cytokinesis
ddl, MCOL_V221281, MCOL_V207455, MCOL_V207450, sepF, MCOL_V207440, MCOL_V207435, ftsZ, ftsQ, murC, murG, MCOL_V207410, murD, mraY, murF, murE, MCOL_V207385, GCA_002105755_01594, MCOL_V207380, rsmH, mraZ, murA, MCOL_V212350, MCOL_V210520, MCOL_V210310, MCOL_V210305, crgA, cwsA, murB, alr -> Cell cycle, and Penicillin binding
ddl, MCOL_V221281, MCOL_V207455, MCOL_V207450, sepF, MCOL_V207440, MCOL_V207435, ftsZ, ftsQ, murC, murG, MCOL_V207410, murD, mraY, murF, murE, MCOL_V207385, murA, MCOL_V212350, MCOL_V210520, MCOL_V210310, MCOL_V210305, murB, alr -> Peptidoglycan biosynthesis, and Cytokinetic process
ddl, MCOL_V221281, MCOL_V207455, ftsQ, murC, murG, MCOL_V207410, murD, mraY, murF, murE, MCOL_V207385, murA, MCOL_V212350, MCOL_V210520, MCOL_V210310, MCOL_V210305, murB, alr -> Peptidoglycan biosynthesis, and Cell cycle protein
ddl, murC, murG, MCOL_V207410, murD, mraY, murF, murE, murA, murB, alr -> Cell shape
murC, murD, mraY, murF, murE -> Mur ligase, C-terminal
MCOL_V207455, ftsQ, MCOL_V207385, MCOL_V210520, MCOL_V210310, MCOL_V210305 -> Penicillin binding, and DivIVA domain
MCOL_V207450, sepF, MCOL_V207440, MCOL_V207435, ftsZ -> Septation, and Regulation of pH
MCOL_V224892, MCOL_V224897, MCOL_V212055, MCOL_V212050, MCOL_V212045 -> Mixed, incl. Endomembrane system, and Cobyric acid synthase, glutamine amidotransferase type 1
MCOL_V217803, murI, MCOL_V217783, MCOL_V217778, MCOL_V217773 -> Mixed, incl. ArgJ-like domain superfamily, and Inosine triphosphate pyrophosphatase-like
MCOL_V210150, MCOL_V207690, MCOL_V207015, MCOL_V206655, recR, MCOL_V212035, MCOL_V212030, MCOL_V211685, MCOL_V203865, GCA_002105755_05078, MCOL_V215114, MCOL_V215109 -> Mixed, incl. Ami_3, and Bacterial nucleoid
MCOL_V206655, recR, MCOL_V212035, MCOL_V212030, MCOL_V203865 -> Ami_3, and Bacterial nucleoid
apt, pyrR, pyrB, pyrC, MCOL_V219386, carA, carB, pyrF, gmk, gcvH, gcvP, MCOL_V209400, pyrD, MCOL_V207195, gcvT, MCOL_V218013, MCOL_V218008, MCOL_V218003, glyA, MCOL_V225082, purH, purN, purM, purF, purL, purQ, purS, purC, MCOL_V213560, purD, MCOL_V210875, MCOL_V201615, MCOL_V201600, pyrE, purA, purT, guaB, MCOL_V216174, guaA, MCOL_V216089, folD, MCOL_V215854, deoA, add, upp, MCOL_V215799, MCOL_V215794, purK, GCA_002105755_04980, purE -> Ribonucleoside monophosphate metabolic process, and Nucleoside metabolic process
apt, pyrR, pyrB, pyrC, MCOL_V219386, carA, carB, pyrF, gmk, gcvH, gcvP, MCOL_V209400, pyrD, gcvT, glyA, MCOL_V225082, purH, purN, purM, purF, purL, purQ, purS, purC, MCOL_V213560, purD, MCOL_V201615, MCOL_V201600, pyrE, purA, purT, guaB, MCOL_V216174, guaA, folD, purK, GCA_002105755_04980, purE -> Ribonucleoside monophosphate metabolic process, and Glycine catabolic process
apt, gmk, gcvH, gcvP, MCOL_V209400, gcvT, glyA, MCOL_V225082, purH, purN, purM, purF, purL, purQ, purS, purC, MCOL_V213560, purD, purA, purT, guaB, MCOL_V216174, guaA, folD, purK, GCA_002105755_04980, purE -> Purine biosynthesis, and Glycine catabolic process
apt, gmk, MCOL_V209400, purH, purN, purM, purF, purL, purQ, purS, purC, MCOL_V213560, purD, purA, purT, guaB, MCOL_V216174, guaA, purK, GCA_002105755_04980, purE -> Purine biosynthesis, and IMP dehydrogenase/GMP reductase
purH, purN, purM, purF, purL, purQ, purS, purC, purD, purT -> De novo IMP biosynthetic process
purH, purN, purF, purC, purD -> De novo IMP biosynthetic process
MCOL_V209400, MCOL_V213560, purA, guaB, MCOL_V216174, guaA -> IMP dehydrogenase/GMP reductase, and De novo AMP biosynthetic process
gcvH, gcvP, gcvT, glyA, MCOL_V225082, folD -> Glycine catabolic process, and Tetrahydrofolate interconversion
pyrR, pyrB, pyrC, MCOL_V219386, carA, carB, pyrF, pyrD, MCOL_V201615, MCOL_V201600, pyrE -> De novo UMP biosynthetic process
pyrR, pyrB, pyrC, carA, carB, pyrF -> Pyrimidine biosynthesis
MCOL_V207195, MCOL_V218013, MCOL_V218008, MCOL_V218003, MCOL_V210875, MCOL_V216089, MCOL_V215854, deoA, add, upp, MCOL_V215799, MCOL_V215794 -> Mixed, incl. Nucleoside metabolic process, and L-2-Haloacid dehalogenase
MCOL_V215854, deoA, upp, MCOL_V215799, MCOL_V215794 -> Pyrimidine nucleoside metabolic process, and Phosphorylase superfamily
MCOL_V205310, MCOL_V205305, MCOL_V205300, MCOL_V205295, MCOL_V205290, MCOL_V205285 -> Mixed, incl. N-terminal of MaoC-like dehydratase, and Rubredoxin-like zinc ribbon domain (DUF35_N)
thyA, MCOL_V220821, MCOL_V220816, MCOL_V220811, MCOL_V220806, MCOL_V220801, thyX, MCOL_V219301, fmt, MCOL_V219291, MCOL_V208365, MCOL_V217513, MCOL_V213455, tmk -> Mixed, incl. dTTP biosynthetic process, and Dihydrofolate reductase activity
thyA, MCOL_V220821, MCOL_V220816, MCOL_V220811, MCOL_V220806, MCOL_V220801, thyX, tmk -> dTTP biosynthetic process, and DNA modification
coaD, MCOL_V220971, MCOL_V220601, MCOL_V220411, MCOL_V219346, MCOL_V219281, MCOL_V219266, ribBA, ribH, MCOL_V223263, nadA, MCOL_V223253, MCOL_V223248, MCOL_V209015, MCOL_V208075, panB, nadD, nadE, MCOL_V204040, cobB, MCOL_V203985, MCOL_V217763, MCOL_V217108, cobB-2, coaA, MCOL_V224747, coaX, panD, panC, MCOL_V212680, MCOL_V212665, MCOL_V212660, MCOL_V212655, folE, MCOL_V202930, MCOL_V202925, MCOL_V202920, MCOL_V202915, dcd, MCOL_V215054, MCOL_V215049 -> Mixed, incl. Nicotinate and nicotinamide metabolism, and Riboflavin metabolic process
MCOL_V220601, MCOL_V223263, nadA, MCOL_V223253, MCOL_V223248, MCOL_V209015, MCOL_V208075, nadD, nadE, MCOL_V204040, cobB, MCOL_V217763, cobB-2, MCOL_V224747, MCOL_V202930, MCOL_V202925, MCOL_V202920, MCOL_V202915, dcd, MCOL_V215054, MCOL_V215049 -> Nicotinate and nicotinamide metabolism, and dUTP metabolic process
MCOL_V223263, nadA, MCOL_V223253, MCOL_V223248, MCOL_V209015, MCOL_V208075, nadD, nadE, MCOL_V217763, MCOL_V215054, MCOL_V215049 -> Pyridine nucleotide biosynthetic process, and Ion channel
MCOL_V209015, nadD, nadE, MCOL_V215054, MCOL_V215049 -> Pyridine nucleotide metabolic process
